Ubiquinone biosynthesis in Prunus persica

Class: Cofactor biosynthesis. Proteins placed by automatic annotation (unreviewed entries).

Member: 2-methoxy-6-polyprenyl-1,4-benzoquinol methylase (EC 2.1.1.201). Genes: COQ5 (PRUPE_1G079700, M5WGX0)
  a 2-methoxy-6-(all-trans-polyprenyl)benzene-1,4-diol + S-adenosyl-L-methionine = a 5-methoxy-2-methyl-3-(all-trans-polyprenyl)benzene-1,4-diol + S-adenosyl-L-homocysteine + H(+) [RHEA:28286]
Member: 3-demethylubiquinol 3-O-methyltransferase (EC 2.1.1.64); polyprenyldihydroxybenzoate methyltransferase (EC 2.1.1.114). Genes: COQ3 (PRUPE_3G169300, A0A251Q1G5)
  a 3-demethylubiquinol + S-adenosyl-L-methionine = a ubiquinol + S-adenosyl-L-homocysteine + H(+) [RHEA:44380]
  a 3-demethylubiquinone + S-adenosyl-L-methionine = a ubiquinone + S-adenosyl-L-homocysteine [RHEA:81215]
  a 3,4-dihydroxy-5-(all-trans-polyprenyl)benzoate + S-adenosyl-L-methionine = a 4-hydroxy-3-methoxy-5-(all-trans-polyprenyl)benzoate + S-adenosyl-L-homocysteine + H(+) [RHEA:44452]
Member: 4-hydroxybenzoate polyprenyltransferase (EC 2.5.1.39). Genes: PRUPE_4G276200 (M5WWI9), PRUPE_1G346400 (M5XDE8), PRUPE_1G346500 (M5XXH7)
  an all-trans-polyprenyl diphosphate + 4-hydroxybenzoate = a 4-hydroxy-3-(all-trans-polyprenyl)benzoate + diphosphate [RHEA:44504]
Member: 4-hydroxy-3-methoxy-5-polyprenylbenzoate decarboxylase (EC 4.1.1.130). Genes: PRUPE_1G288800 (M5Y370)
  a 4-hydroxy-3-methoxy-5-(all-trans-polyprenyl)benzoate + H(+) = a 2-methoxy-6-(all-trans-polyprenyl)phenol + CO2 [RHEA:81179]
Member: 2-methoxy-6-polyprenylphenol 4-hydroxylase (EC 1.14.15.46); 4-hydroxy-3-polyprenylbenzoate 5-hydroxylase (EC 1.14.15.45). Genes: COQ6 (PRUPE_5G110900, A0A251P6R6)
  a 2-methoxy-6-(all-trans-polyprenyl)phenol + 2 reduced [2Fe-2S]-[ferredoxin] + O2 + 2 H(+) = a 2-methoxy-6-(all-trans-polyprenyl)benzene-1,4-diol + 2 oxidized [2Fe-2S]-[ferredoxin] + H2O [RHEA:81183]
  a 4-hydroxy-3-(all-trans-polyprenyl)benzoate + 2 reduced [2Fe-2S]-[ferredoxin] + O2 + 2 H(+) = a 3,4-dihydroxy-5-(all-trans-polyprenyl)benzoate + 2 oxidized [2Fe-2S]-[ferredoxin] + H2O [RHEA:81195]
Other members. Genes: PRUPE_2G075400 (A0A251QCT6)
